# Chromatin organisation > post-translational histone modification > histone lysine methylation > class-I histone methyltransferase activities > PRC2 histone methylation complex > VRN/FIS/EMF core subcomplexes > catalytic component CLF/SWN/MEA

Organism: Triticum turgidum
Source: MapMan bin assignment (PLAZA 5.0)

Genes assigned to this bin (5):
TRITD4Av1G062090, TRITD4Bv1G114260, TRITD7Av1G038130, TRITD7Bv1G010320, TRITD7Bv1G010410

Identifier: 12.3.3.2.1.1.4
Parent bin: Chromatin organisation > post-translational histone modification > histone lysine methylation > class-I histone methyltransferase activities > PRC2 histone methylation complex > VRN/FIS/EMF core subcomplexes
